Pathway: Phenylalanine metabolism - Pectobacterium odoriferum
KEGG pathway pcv00360
Organism: Pectobacterium odoriferum (Prokaryotes > Bacteria > Enterobacteria > Pectobacterium)
Genes are placed on KEGG's reference pathway by orthology. The organism may not use every step.
Class: Metabolism > Amino acid metabolism

Reactions:
(3S)-3-Hydroxyadipyl-CoA => 3-Oxoadipyl-CoA. (3S)-3-Hydroxyadipyl-CoA + NAD+ <=> 3-Oxoadipyl-CoA + NADH + H+ (R06941, EC 1.1.1.157). Catalysed by 3-hydroxybutyryl-CoA dehydrogenase: BCS7_13605.
Phenyllactate <=> Phenylpyruvate. Phenyllactate + NAD+ <=> Phenylpyruvate + NADH + H+ (R01370, EC 1.1.1.237). Catalysed by hydroxycarboxylate dehydrogenase B: BCS7_07065.
Phenylpyruvate <=> L-Phenylalanine. L-Phenylalanine + 2-Oxoglutarate <=> Phenylpyruvate + L-Glutamate (R00694, EC 2.6.1.1, 2.6.1.57, 2.6.1.9). Catalysed by aspartate aminotransferase: BCS7_04660; aspartate aminotransferase: BCS7_08925; histidinol-phosphate aminotransferase: BCS7_08720, BCS7_10550; aromatic-amino-acid transaminase: BCS7_17560.
D-Phenylalanine => Phenylpyruvate. D-Phenylalanine + H2O + Quinone <=> Phenylpyruvate + Ammonia + Hydroquinone (R01374, EC 1.4.5.1). Catalysed by D-amino-acid dehydrogenase: BCS7_10105.
D-Phenylalanine <=> Phenylpyruvate. D-Phenylalanine + 2-Oxoglutarate <=> Phenylpyruvate + D-Glutamate (R01582, EC 2.6.1.21). Catalysed by D-alanine transaminase: BCS7_14775.
L-Phenylalanine => 2-Phenylacetamide. L-Phenylalanine + Oxygen <=> 2-Phenylacetamide + CO2 (R00698, EC 1.11.1.21). Catalysed by catalase-peroxidase: BCS7_12035.
Phenyllactate <=> Phenylpyruvate. Phenyllactate + NADP+ <=> Phenylpyruvate + NADPH + H+ (R01371, EC 1.1.1.237). Catalysed by hydroxycarboxylate dehydrogenase B: BCS7_07065.
